Organism: Sphingobium indicum UT26S, genome GCF_000091125.1 (Alphaproteobacteria); 2 of 2 orthologous groups of one pathway present.

- AceA, Isocitrate lyase (COG2224; EC 4.1.3.1): SJA_RS13455 (WP_013040976.1, 530 aa)
- AceB, Malate synthase (COG2225; EC 2.3.3.9): SJA_RS10215 (WP_013040431.1, 720 aa)

Pathway or system: TCA cycle, glyoxylate bypass.
